Organism: Mus musculus (translated from human by orthology)

Regulation collected from pathway and interaction resources:
Irak1 (Interleukin-1 receptor-associated kinase 1) activates [this gene product] [BioGRID, HINT, HPRD, InnateDB, IntAct, NetPath, PhosphoPoint, PhosphoSite, SIGNOR, SPIKE, Wang, iPTMnet; PMID 19081057, 12496252, 16884718, 16951688, 17997719, 19264966, 21204785, 28512203, 17675297, 26082489, 17145710]
Irak4 (Interleukin-1 receptor-associated kinase 4) activates [this gene product] [HINT, HPRD, HuRI, InnateDB, IntAct, NetPath, PhosphoPoint, PhosphoSite, SIGNOR, SPIKE, Wang, iPTMnet; PMID 12496252, 17997719, 19264966, 21204785, 28512203, 17675297, 32296183, 17145710]
Smad6 (SMAD family member 6) activates [this gene product] [InnateDB, SIGNOR, SignaLink3; PMID 16951688, 19352540, 23331499]
Tbk1 (Serine/threonine-protein kinase TBK1) acts on [this gene product] [InnateDB, PhosphoSite, iPTMnet; PMID 26082489, 19264966, 21204785]
Egfr (Epidermal growth factor receptor) activates [this gene product] [SIGNOR; PMID 36841821]
Signalling regulators without a cited paper, each acts on [this gene product]: Ikbke [PhosphoSite, iPTMnet]
E2f4 (Transcription factor E2F4) regulates transcription of [this gene product] [HTRIdb; PMID 17531812]
Foxp3 (Forkhead box protein P3) regulates transcription of [this gene product] [HTRIdb; PMID 20554955]
Phosphorylation at Ser70 by Irak1 [PhosphoSite]; Irak4 [PhosphoSite]
Phosphorylation at Ser76 by Irak1 [PhosphoSite, SIGNOR; PMID 12496252, 19264966]; Irak4 [PhosphoSite, SIGNOR; PMID 19264966]; Tbk1 [PhosphoSite]; Ikbke [PhosphoSite]
Phosphorylation at Ser78 by Irak1 [PhosphoSite, SIGNOR; PMID 12496252, 19264966]; Irak4 [PhosphoSite, SIGNOR; PMID 19264966]
Phosphorylation at Thr80 by Irak1 [PhosphoSite, SIGNOR; PMID 19264966]; Irak4 [PhosphoSite, SIGNOR; PMID 19264966]; Tbk1 [PhosphoSite]; Ikbke [PhosphoSite]
Phosphorylation at Ser82 by Irak1 [PhosphoSite, SIGNOR; PMID 12496252, 19264966]; Irak4 [PhosphoSite, SIGNOR; PMID 19264966]
Phosphorylation at Thr86 by Irak1 [PhosphoSite, SIGNOR; PMID 12496252, 19264966]; Irak4 [PhosphoSite, SIGNOR; PMID 19264966]
Phosphorylation at Ser125 by Irak1 [PhosphoSite]
Phosphorylation at Thr127 by Irak1 [PhosphoSite]; Irak4 [PhosphoSite]
Phosphorylation at Tyr154 by Egfr [SIGNOR; PMID 36841821]
Phosphorylation at Thr264 by Egfr [SIGNOR; PMID 36841821]
Phosphorylation at Thr288 by Irak1 [PhosphoSite, SIGNOR; PMID 12496252, 19264966]; Irak4 [PhosphoSite, SIGNOR; PMID 19264966]; Tbk1 [PhosphoSite]; Ikbke [PhosphoSite]
Phosphorylation at Ser293 by Irak1 [PhosphoSite, SIGNOR; PMID 12496252, 19264966]; Irak4 [PhosphoSite, SIGNOR; PMID 19264966]; Tbk1 [PhosphoSite]; Ikbke [PhosphoSite]
Binding partners, no direction known: Traf6 [HINT, InnateDB, NetPath, SPIKE, Wang; PMID 12496252, 12804775, 16951688, 17145710]; Ube2n [HINT, InnateDB; PMID 21204785, 25260751, 36179399, 19734906]

Target: Peli1
Identifier: Q8C669
Protein name: E3 ubiquitin-protein ligase pellino homolog 1